glucose and glucose-1-phosphate degradation

Organism: Theobroma cacao
Source: CocoaCyc enzyme list, placed on PMN pathways by enzyme name (computationally predicted pathway/genome database)

Reactions in order:
1. H2O + α-D-glucopyranose 1-phosphate => phosphate + D-glucopyranose (EC 3.1.3.10; GLUCOSE-1-PHOSPHAT-RXN; location: periplasm (sensu Gram-negative Bacteria), cytosol)
   no enzyme is linked to this step in the database
2. a ubiquinone [inner membrane (sensu Gram-negative Bacteria)] + D-glucopyranose [out] => a ubiquinol [inner membrane (sensu Gram-negative Bacteria)] + D-glucono-1,5-lactone [out] (EC 1.1.5.2; RXN0-6373; location: inner membrane (sensu Gram-negative Bacteria))
   enzyme: glucose dehydrogenase, encoded by Thecc.03G076500, Thecc.04G073100
3. D-glucono-1,5-lactone + H2O => H+ + D-gluconate (EC 3.1.1.17; GLUCONOLACT-RXN; spontaneous)
4. D-glucopyranose + ATP => D-glucopyranose 6-phosphate + ADP + H+ (EC 2.7.1.1, 2.7.1.2; GLUCOKIN-RXN)
   enzyme: hexokinase, encoded by Thecc.09G099800, Thecc.09G157600, Thecc.01G081200, Thecc.08G043700, Thecc.09G240700, Thecc.06G100700
   follows step 1
5. α-D-glucopyranose 1-phosphate <=> D-glucopyranose 6-phosphate (EC 5.4.2.2; PHOSPHOGLUCMUT-RXN)
   enzyme: phosphoglucomutase, encoded by Thecc.10G075100, Thecc.03G027000, Thecc.03G166400, Thecc.02G288300, Thecc.02G286500

Genes (13): Thecc.03G076500, Thecc.04G073100, Thecc.09G099800, Thecc.09G157600, Thecc.01G081200, Thecc.08G043700, Thecc.09G240700, Thecc.06G100700, Thecc.10G075100, Thecc.03G027000, Thecc.03G166400, Thecc.02G288300, Thecc.02G286500

Identifier: GLUCOSE1PMETAB-PWY
Pathway class: Sugar Degradation
Linked pathways: α-D-glucopyranose 1-phosphate -> glycogen degradation I -> D-galactose degradation I (Leloir pathway)
Evidence in the reference record: experimental

Summary (from the reference record of this pathway):
General Background

It is well known that Escherichia coli can use glucose as a sole source of carbon and energy. The D isomer of glucose is widely found in nature and the β-D-glucopyranose anomer is predominant in aqueous solution [Franks87]. Exogenous β-D-glucopyranose enters the cell through outer membrane porins and is then actively transported into the cell via the inner membrane phosphotransferase system (PTS) which transforms it into β-D-glucose 6-phosphate as it crosses the cell membrane. β-D-glucose 6-phosphate is also produced biosynthetically during gluconeogenesis. β-D-glucose 6-phosphate is one of the basic precursor metabolites for biosynthetic pathways. It is also a substrate for the central degradative pathways glycolysis and the pentose phosphate cycle.

Escherichia coli can also grow on exogenously supplied glucose-1-phosphate (minimal medium containing glucose 1-phosphate) as sole carbon source [PMID 1648777]. Endogenous α-D-glucopyranose 1-phosphate is an intermediate in the metabolism of glycogen and D-galactose. It is a building block for the sugar nucleotide UDP-α-D-glucose, which is used in some biosynthetic pathways. Reviewed by Mayer, C. and W. Boos in [ECOSAL] (see below).

About This Pathway

The dashed line connecting D-glucose with β-D-glucopyranose is meant to show that the pathway is possible, but incompletely defined. The anomeric form (α or β) of the D-glucose product of EC 3.1.3.10 is not specified by the EC and it was not found in the literature for the indicated phosphatases. However, if α-D-glucopyranose is produced, it may either spontaneously convert to β-D-glucopyranose, or Escherichia coli aldose-1-epimerase (mutarotase, EC 5.1.3.3) could convert it to β-D-glucopyranose [PMID 7966338] and in [PMID 4711601].

Substrates β-D-glucopyranose and α-D-glucopyranose 1-phosphate may be derived from exogenous sources, or endogenously produced, as indicated by the input pathway links. In general, the ability to utilize sugars and their modes of utilization are strain-dependent in Escherichia coli.

Exogenous β-D-glucopyranose uptake via the PTS curbs the utilization of other exogenous sugars, which is known as the glucose effect. This effect is lost if β-D-glucopyranose becomes limiting. Under these conditions β-D-glucopyranose can also enter the cell without phosphorylation, via outer membrane porins and the Mgl ABC transporter (not shown).

Endogenous β-D-glucopyranose can be produced by pathways for the degradation of glucose-containing disaccharides such as maltose (see pathway glycogen degradation I) α,α-trehalose, α-lactose and melibiose, as shown in the pathway links. In contrast to exogenous β-D-glucopyranose which is phosphorylated by the PTS, endogenous β-D-glucopyranose is phosphorylated by glucokinase before entering central metabolism, as shown in the pathway links (in [PMID 9023215]). More recently, a role for glucokinase and glucose in a complex regulatory mechanism for maltose utilization involving Glk, MalT, Mlc and PtsG has been proposed [PMID 19028900].

It is possible that high levels of β-D-glucopyranose could accumulate inside the cell under certain conditions. It has been shown that the maltose acetyltransferase product of gene maa efficiently acetylates both maltose and β-D-glucopyranose (not shown). Evidence suggests that acetylation could be a detoxification mechanism in which acetylated β-D-glucopyranose diffuses from the cell [PMID 7012137, 1856235].

There is evidence that β-D-glucopyranose can be oxidized to D-glucono-1,5-lactone (glucono-δ-lactone) by inner membrane glucose dehydrogenase. However, the fate of the D-glucono-1,5-lactone remains unclear. It has been reported that membrane vesicles from glucose-grown Escherichia coli oxidized glucose to gluconate in the presence of pyrroloquinoline quinone, a cofactor for glucose dehydrogenase [PMID 3926746]. A gluconolactonase (EC 3.1.1.17) has been partially characterized in Escherichia coli, but its D-gluconate product was not specifically identified [PMID 4625870] and no gene encoding this enzyme has been identified. D-gluconate can be degraded by a glucose utilization pathway that was described early [PMID 14882337], as shown in the pathway link. In addition, more recent work suggested possible excretion of D-gluconate although this compound was not specifically identified [PMID 20215780].

α-D-glucopyranose 1-phosphate is reversibly converted by phosphoglucomutase to α-D-glucose 6-phosphate. α-D-glucopyranose 1-phosphate is used in glycogen biosynthesis (see glycogen biosynthesis I (from ADP-D-Glucose)) and is produced during glycogen degradation (see glycogen degradation I). α-D-glucose 6-phosphate may spontaneously convert to β-D-glucose 6-phosphate in the physiological pH range [PMID 14275652]. In addition, a glucose-6-phosphate 1-epimerase had been identified in Escherichia coli ATCC 9637 that could catalyze this production of β-D-glucose 6-phosphate.

Several phosphatases may catalyze the production of D-glucose (anomeric form unspecified) from α-D-glucopyranose 1-phosphate. The product of gene agp is a periplasmic enzyme that scavenges glucose and allows Escherichia coli to grow with glucose-1-phosphate as sole carbon source [PMID 1648777] and in [PMID 12782623].

Reviewed in Mayer, C. and W. Boos (2005) "Hexose/Pentose and Hexitol/Pentitol Metabolism." EcoSal module 3.4.1 [ECOSAL].
